UMP biosynthesis via salvage pathway in Cytobacillus firmus

Class: Pyrimidine metabolism. Proteins placed by automatic annotation (unreviewed entries).

Sub-pathway: UMP from uracil
Step 1 of 1: uracil phosphoribosyltransferase (EC 2.4.2.9). Genes: upp (DFO70_104219, A0A366K098)
  UMP + diphosphate = 5-phospho-alpha-D-ribose 1-diphosphate + uracil [RHEA:13017]

Sub-pathway: UMP from uridine
Step 1 of 1: uridine/cytidine kinase (EC 2.7.1.48). Genes: udk (DFO70_105290, A0A366JX04)
  cytidine + ATP = CMP + ADP + H(+) [RHEA:24674]
  uridine + ATP = UMP + ADP + H(+) [RHEA:16825]
